Organism: Zea mays CML228
Source: MaizeGDB_E2P2_CML228 E2P2 pathway table (computationally predicted pathway/genome database)

Reactions in order:
1. 4 H2O + GTP => 3 H+ + 2 phosphate + 2,5-diamino-6-(5-phospho-D-ribosylamino)pyrimidin-4(3H)-one + formate (EC 3.5.4.25)
   enzyme: GTP cyclohydrolase II, encoded by Zm00022ab034350, Zm00022ab184670, Zm00022ab248130, Zm00022ab357430
2. H+ + H2O + 2,5-diamino-6-(5-phospho-D-ribosylamino)pyrimidin-4(3H)-one => 5-amino-6-(5-phospho-D-ribosylamino)uracil + ammonium (EC 3.5.4.26)
   enzyme: diaminohydroxyphosphoribosylaminopyrimidine deaminase, encoded by Zm00022ab001410, Zm00022ab001420, Zm00022ab001440, Zm00022ab049330, Zm00022ab245520, Zm00022ab450230, Zm00022ab450270
3. 5-amino-6-(5-phospho-D-ribosylamino)uracil + NADPH + H+ => 5-amino-6-(5-phospho-D-ribitylamino)uracil + NADP+ (EC 1.1.1.193)
   enzyme: 5-amino-6-(5-phosphoribosylamino)uracil reductase, encoded by Zm00022ab244630
4. 5-amino-6-(5-phospho-D-ribitylamino)uracil + H2O => 5-amino-6-(D-ribitylamino)uracil + phosphate (EC 3.1.3.104)
   enzyme: 5-amino-6-(5-phospho-D-ribitylamino)uracil phosphatase, encoded by Zm00022ab096870, Zm00022ab286730, Zm00022ab420930, Zm00022ab435670
5. D-ribulose 5-phosphate => H+ + formate + 1-deoxy-L-glycero-tetrulose 4-phosphate (EC 4.1.99.12)
   enzyme: 3,4-dihydroxy-2-butanone-4-phosphate synthase, encoded by Zm00022ab184670, Zm00022ab248130
6. 5-amino-6-(D-ribitylamino)uracil + 1-deoxy-L-glycero-tetrulose 4-phosphate => H+ + 6,7-dimethyl-8-(1-D-ribityl)lumazine + phosphate + 2 H2O (EC 2.5.1.78)
   enzyme: 6,7-dimethyl-8-ribityllumazine synthase, encoded by Zm00022ab068570, Zm00022ab438970
   follows step 4
7. H+ + 2 6,7-dimethyl-8-(1-D-ribityl)lumazine => 5-amino-6-(D-ribitylamino)uracil + riboflavin (EC 2.5.1.9)
   enzyme: riboflavin synthase, encoded by Zm00022ab416330, Zm00022ab416540
8. ATP + riboflavin => FMN + ADP + H+ (EC 2.7.1.26)
   enzyme: riboflavin kinase, encoded by Zm00022ab282840, Zm00022ab376260, Zm00022ab460320
9. FMN + ATP + H+ <=> FAD + diphosphate (EC 2.7.7.2)
   enzyme: FAD synthase, encoded by Zm00022ab061590, Zm00022ab129600, Zm00022ab130310, Zm00022ab339370

Genes (27): Zm00022ab034350, Zm00022ab184670, Zm00022ab248130, Zm00022ab357430, Zm00022ab001410, Zm00022ab001420, Zm00022ab001440, Zm00022ab049330, Zm00022ab245520, Zm00022ab450230, Zm00022ab450270, Zm00022ab244630, Zm00022ab096870, Zm00022ab286730, Zm00022ab420930, Zm00022ab435670, Zm00022ab068570, Zm00022ab438970, Zm00022ab416330, Zm00022ab416540, Zm00022ab282840, Zm00022ab376260, Zm00022ab460320, Zm00022ab061590, Zm00022ab129600, Zm00022ab130310, Zm00022ab339370

The pathway described above is: flavin biosynthesis I (bacteria and plants)

Identifier: RIBOSYN2-PWY
Synonyms: riboflavin, FMN and FAD biosynthesis; vitamin B2 biosynthesis
Pathway class: Flavin Biosynthesis
Evidence in the reference record: experimental

Summary (from the reference record of this pathway):
General background: Riboflavin (vitamin B2) is produced exclusively in microorganisms and plants and has to be taken up by humans through their diet. In addition, a large amount of riboflavin is manufactured biotechnically to satisfy the need for this vitamin in human and animal nutrition and as a food colorant [PMID 16010344]. Riboflavin is the precursor for the flavocoenzymes FMN and FAD which constitute essential cofactors in crucial life processes in all organisms such as electron transport, photosynthesis, fatty acid oxidation and vitamin metabolism [PMID 16183635]. About the pathway: The biosynthesis of riboflavin is fed by two branches and is built from one molecule of GTP and two molecules of ribulose 5-phosphate. The first committed step in the pathway is catalyzed by GTP cyclohydrolase II which is a bifunctional enzyme also expressing 3,4-dihydroxy-2-butanone 4-phosphate synthase activity. Therefore the enzyme catalyzes the first steps in both branches, i.e. the formation of the pyrimidine and of the carbohydrate from GTP and ribulose-5-phosphate, respectively [PMID 7642114] [PMID 10783978]. The deamination of the reaction product 2,5-diamino-6-ribosylamino-4(3H)-pyrimidinone 5'-phosphate to form 5-amino-6-ribosylamino-2,4(1H,3H)-pyrimidinedione 5'-phosphate is carried out by diaminohydroxyphosphoribosylaminopyrimidine deaminase which activity has been demonstrated in Arabidopsis thaliana [PMID 15208317]. The further metabolization to 5-amino-6-ribitylamino-2,4(1H,3H)-pyrimidinedione occurs by the consecutive action of a reductase and a phosphatase which both have not yet been identified in Arabidopsis. The condensation of that pyrimidine derivative with 3,4-dihydroxy-2-butanone-4-phosphate (from the ribulose 5-phosphate branch) to afford 6,7-dimethyl-8-ribityllumazine is carried out by 6,7-dimethyl-8-ribityllumazine (DMRL) synthase [PMID 10419541], an enzyme with a complex structure of 60 identical 16.5-kDa subunits [PMID 10595538]. The following dismutation of 6,7-dimethyl-8-ribityllumazine to form riboflavin is catalyzed by riboflavin synthase. The dismutation side-product 5-amino-6-ribitylamino-2,4(1H,3H)-pyrimidinedione is than recycled and fed back to the riboflavin biosynthetic route [PMID 15927885]. Beyond the scope of riboflavin biosynthesis the formation of the flavocoenzymes FMN and FAD is catalyzed by two phosphotransferases, i.e. riboflavin kinase and FMN adenylyltransferase, respectively. The former enzyme has been identified and characterized in Arabidopsis actually demonstrating the bifunctional nature of the enzyme as riboflavin synthase/FMN hydrolase [PMID 16183635].
